Pms1
Organism: Mus musculus (translated from human by orthology)
Evidence: text mining, prediction, high-throughput screens or automatic expansion of pathway diagrams; not curated as such by hand
Identifier: D3YX04

Text-mined or predicted regulation:
Transcription factors without a cited paper, each regulates transcription of Pms1: Ctcf, E2f4, Ets1, Fos, Foxa1, Gata3, Hnf4a, Mitf, Stat1, Tfap2c [PAZAR, DoRothEA confidence D]; Myc [RegNetwork, TRED, DoRothEA confidence D]; Nr2c2, Snapc4 [ReMap, DoRothEA confidence D]